One subsystem of EMBL GEMs Labrenzia alexandrii DFL 11, a genome-scale metabolic model of Labrenzia alexandrii DFL 11: 16 reactions and 10 genes.
The model file names no subsystems; reactions are grouped by the subsystem or pathway that their identifiers have in BiGG, VMH, KEGG or MetaCyc, so a group may be only a fragment of its pathway.

reaction | equation | compartment | EC | gene rule | PMID
Lysine oxygenase | L-Lysine + O2 -> CO2 + H+ + H2O + 5-Aminopentanamide | cytosol | 1.13.12.2 | - | -
APENTAMAH | H2O + 5-Aminopentanamide -> 5-Aminopentanoate + Ammonia | cytosol | 3.5.1.30 | WP_008194334.1 | -
5-aminopentanoate:2-oxoglutarate aminotransferase | 2-Oxoglutarate + 5-Aminopentanoate <-> L-Glutamate + 5-Oxopentanoate | cytosol | 2.6.1.48 | - | -
2 aminoadipate transaminase | L-Glutamate + 2 Oxoadipate <-> 2-Oxoglutarate + L 2 Aminoadipate | cytosol | 2.6.1.39 | - | -
Glutarate-semialdehyde:NAD+ oxidoreductase | H2O + NAD+ + 5-Oxopentanoate -> 2 H+ + NADH + Glutarate | cytosol | 1.2.1.20 | WP_008192268.1 or WP_008194247.1 or WP_040450661.1 | -
Glutaryl-CoA synthetase | ATP + CoA + Glutarate -> ADP + Phosphate + Glutaryl-CoA | cytosol | 6.2.1.6 | WP_040451332.1 | -
Glutaryl-CoA dehydrogenase (citosol) | FAD + H+ + Glutaryl-CoA -> Crotonoyl-CoA + CO2 + FADH2 | cytosol | 1.3.99.7 | WP_008194523.1 | -
Lysine racemase | L-Lysine <-> D-Lysine | cytosol | 5.1.1.9 | - | -
D Lysinepyruvate aminotransferase | Pyruvate + D-Lysine <-> D-Alanine + 6-Amino-2-oxohexanoate | cytosol | - | - | -
PPD2CSPp spontaneous cyclization reaction | 6-Amino-2-oxohexanoate <-> H2O + Delta1-Piperideine-2-carboxylate | cytosol | - | - | -
L PipecolateNADP 2 oxidoreductase | H+ + NADPH + Delta1-Piperideine-2-carboxylate -> NADP+ + L-Pipecolate | cytosol | 1.5.1.21 | WP_008196463.1 | -
L Pipecolateoxygen 1 6 oxidoreductase | O2 + L-Pipecolate -> H+ + Hydrogen peroxide + 2,3,4,5-Tetrahydropyridine-2-carboxylate | cytosol | 1.5.3.7 | WP_008196955.1 | -
AAPSAS | H+ + H2O + 2,3,4,5-Tetrahydropyridine-2-carboxylate <-> L 2 Aminoadipate 6 semialdehyde | cytosol | 1.2.1.31, 1.4.1.18 | - | -
L-aminoadipate-semialdehyde dehydrogenase (NADH) | H2O + NAD+ + L 2 Aminoadipate 6 semialdehyde -> 2 H+ + NADH + L 2 Aminoadipate | cytosol | 1.2.1.31 | - | -
2 Oxoadipatelipoamde 2 oxidoreductase decarboxylating and acceptor succinylating | H+ + 2 Oxoadipate + Lipoamide -> CO2 + S-Glutaryldihydrolipoamide | cytosol | 1.2.4.2 | WP_008190526.1 | -
Glutaryl CoAdihydrolipoamide S succinyltransferase | CoA + S-Glutaryldihydrolipoamide -> Dihydrolipoamide + Glutaryl-CoA | cytosol | 2.3.1.61 | WP_008191149.1 | -

Subsystem: Lysine metabolism